A KEGG organism pathway
Organism: Natronosalvus rutilus (Prokaryotes > Archaea > Methanobacteriota > Natronosalvus)
Derived from the reference map by orthology, which does not show that the pathway is active here.

## Reactions
  3-Oxopropanoate => Acetyl-CoA. 3-Oxopropanoate + CoA + NAD+ <=> Acetyl-CoA + CO2 + NADH + H+ (R00705, EC 1.2.1.18, 1.2.1.27). Catalysed by malonate-semialdehyde dehydrogenase (acetylating) / methylmalonate-semialdehyde dehydrogenase: NGM29_04835.
  3-Oxopropanoate => Acetyl-CoA. 3-Oxopropanoate + CoA + NADP+ <=> Acetyl-CoA + CO2 + NADPH + H+ (R00706, EC 1.2.1.18). Catalysed by malonate-semialdehyde dehydrogenase (acetylating) / methylmalonate-semialdehyde dehydrogenase: NGM29_04835.
  beta-Alanine <=> 3-Oxopropanoate. beta-Alanine + 2-Oxoglutarate <=> 3-Oxopropanoate + L-Glutamate (R00908, EC 2.6.1.19, 2.6.1.55). Catalysed by 4-aminobutyrate aminotransferase: NGM29_03445, NGM29_11465; taurine---2-oxoglutarate transaminase: NGM29_04840.
  beta-Alanine => D-4'-Phosphopantothenate. ATP + (R)-4-Phosphopantoate + beta-Alanine <=> AMP + Diphosphate + D-4'-Phosphopantothenate (R09379, EC 6.3.2.36). Catalysed by 4-phosphopantoate---beta-alanine ligase: NGM29_17010.
  L-Aspartate => beta-Alanine. L-Aspartate <=> beta-Alanine + CO2 (R00489, EC 4.1.1.11). Catalysed by tyrosine decarboxylase / aspartate 1-decarboxylase: mfnA (NGM29_07930).
  5,6-Dihydrouracil <=> 3-Ureidopropionate. 5,6-Dihydrouracil + H2O <=> 3-Ureidopropionate (R02269, EC 3.5.2.2). Catalysed by dihydropyrimidinase: NGM29_18505.
  3-Ureidopropionate <=> beta-Alanine. 3-Ureidopropionate + H2O <=> beta-Alanine + CO2 + Ammonia (R00905, EC 3.5.1.6). Catalysed by beta-ureidopropionase / N-carbamoyl-L-amino-acid hydrolase: NGM29_12855, NGM29_19950.
  3-Aminopropanal => beta-Alanine. 3-Aminopropanal + NAD+ + H2O <=> beta-Alanine + NADH + H+ (R00904, EC 1.2.1.3). Catalysed by aldehyde dehydrogenase (NAD+): NGM29_13130, NGM29_17075.
  4-Aminobutyraldehyde => 4-Aminobutanoate. 4-Aminobutyraldehyde + NAD+ + H2O <=> 4-Aminobutanoate + NADH + H+ (R02549, EC 1.2.1.3). Catalysed by aldehyde dehydrogenase (NAD+): NGM29_13130, NGM29_17075.

This pathway is beta-Alanine metabolism - Natronosalvus rutilus.
KEGG pathway sawl00410
Class: Metabolism > Metabolism of other amino acids
